Organism: Thiospirochaeta perfilievii. Proteins placed by automatic annotation (unreviewed entries).

Sub-pathway: isocitrate from oxaloacetate
Step 2 of 2: aconitate hydratase (EC 4.2.1.3). Genes: EW093_07075 (A0A5C1QBM8)
  citrate = D-threo-isocitrate [RHEA:10336]

Not placed at a step:
Other members. Genes: EW093_15580 (A0A5C1QG49)

Pathway: tricarboxylic acid cycle (carbohydrate metabolism) in Thiospirochaeta perfilievii.
